Organism: Urbifossiella limnaea ETA A1, genome GCF_007747215.1 (Planctomycetota); 7 of 11 orthologous groups of one pathway present.

- Gdh, Glucose 1-dehydrogenase (COG1063; EC 1.1.1.47): ETAA1_RS20540 (WP_145241771.1, 344 aa), ETAA1_RS22000 (WP_145242305.1, 342 aa), ETAA1_RS28175 (WP_145243951.1, 356 aa)
  (1) D-glucose + NADP(+) = D-glucono-1,5-lactone + NADPH + H(+). (2) D-glucose + NAD(+) = D-glucono-1,5-lactone + NADH + H(+)
- Gld, Glucose 1-dehydrogenase (COG2303; EC 1.1.5.9): ETAA1_RS16945 (WP_202920182.1, 203 aa), ETAA1_RS28140 (WP_145243945.1, 516 aa)
  a quinone + D-glucose = D-glucono-1,5-lactone + a quinol
- Gnl, Gluconolactonase (COG3386; EC 3.1.1.17): ETAA1_RS04600 (WP_145234725.1, 865 aa), ETAA1_RS05520 (WP_238389377.1, 305 aa), ETAA1_RS05965 (WP_145235211.1, 323 aa), ETAA1_RS06175 (WP_238389383.1, 345 aa), ETAA1_RS06205 (WP_145235294.1, 298 aa), ETAA1_RS16900 (WP_202920180.1, 321 aa), ETAA1_RS24055 (WP_145243035.1, 671 aa), ETAA1_RS26865 (WP_145243718.1, 306 aa)
  D-glucono-1,5-lactone + H2O = D-gluconate + H(+)
- GntK, Gluconate kinase (COG3265; EC 2.7.1.12): ETAA1_RS23490 (WP_145242853.1, 162 aa)
  D-gluconate + ATP = 6-phospho-D-gluconate + ADP + H(+)
- GntF, Gluconate kinase (COG1070; EC 2.7.1.12): ETAA1_RS22290 (WP_145242415.1, 509 aa)
  D-gluconate + ATP = 6-phospho-D-gluconate + ADP + H(+)
- Gad, Gluconate dehydratase (COG4948; EC 4.2.1.39): ETAA1_RS03940 (WP_145234497.1, 363 aa), ETAA1_RS10465 (WP_145237332.1, 371 aa), ETAA1_RS10975 (WP_145237577.1, 373 aa), ETAA1_RS13335 (WP_145238855.1, 450 aa), ETAA1_RS13645 (WP_145239026.1, 392 aa), ETAA1_RS17625 (WP_145240710.1, 389 aa), ETAA1_RS20190 (WP_145241636.1, 370 aa), ETAA1_RS21960 (WP_145242293.1, 367 aa), ETAA1_RS26980 (WP_145243740.1, 385 aa), ETAA1_RS33540 (WP_261342029.1, 223 aa)
  D-gluconate = 2-dehydro-3-deoxy-D-gluconate + H2O
- GckA, Glycerate 2-kinase (COG2379; EC 2.7.1.165): ETAA1_RS12715 (WP_145238530.1, 421 aa)
  (R)-glycerate + ATP = (2R)-2-phosphoglycerate + ADP + H(+)
Not found in this genome: CutA (COG1529), CutB (COG1319), CutC (COG2080), GarK (COG1929)

Pathway or system: Non-phosphorylated Entner-Doudoroff pathway.
